Murein Biosynthesis in Streptomyces auratus AGR0001
Subsystem of EMBL GEMs Streptomyces auratus AGR0001, a genome-scale metabolic model of Streptomyces auratus AGR0001. It holds 12 reactions and 7 genes.
The model file names no subsystems; reactions are grouped by the subsystem or pathway that their identifiers have in BiGG, VMH, KEGG or MetaCyc, so a group may be only a fragment of its pathway.

1. N-Acetylneuraminate pyruvate-lyase, EC 2.5.1.56
   N-Acetyl-D-mannosamine + H2O + Phosphoenolpyruvate → N-Acetylneuraminate + Phosphate  (cytosol)
   Genes: WP_006603596.1

2. Murein D,D-carboxypeptidase (murein5p3p) (periplasm), EC 3.4.16.4
   H2O + Two linked disacharide pentapeptide and tripeptide murein units (uncrosslinked, middle of chain) → D-Alanine + Two linked disacharide tetrapeptide and tripeptide murein units (uncrosslinked, middle of chain)  (periplasm)
   Genes: WP_006604996.1 or WP_040901929.1 or WP_051006819.1

3. Murein polymerizing transglycosylase
   2 Undecaprenyl-diphospho-N-acetylmuramoyl-(N-acetylglucosamine)-L-ala-D-glu-meso-2,6-diaminopimeloyl-D-ala-D-ala [cytosol] → 2 H+ [cytosol] + 2 Undecaprenyl diphosphate [cytosol] + Two linked disacharide pentapeptide murein units (uncrosslinked, middle of chain) [periplasm]
   Genes: WP_006604174.1 or WP_006606147.1

4. Murein crosslinking transpeptidase 1A:(A2pm->D-ala) (periplasm)
   Two linked disacharide pentapeptide murein units (uncrosslinked, middle of chain) → D-Alanine + Two disacharide linked murein units, pentapeptide crosslinked tetrapeptide (A2pm->D-ala) (middle of chain)  (periplasm)
   Genes: WP_006605638.1

5. Murein D,D-carboxypeptidase (murein5px4p) (periplasm), EC 3.4.16.4
   H2O + Two disacharide linked murein units, pentapeptide crosslinked tetrapeptide (A2pm->D-ala) (middle of chain) → D-Alanine + Two disacharide linked murein units, tetrapeptide corsslinked tetrapeptide (A2pm->D-ala) (middle of chain)  (periplasm)
   Genes: WP_006604996.1 or WP_040901929.1 or WP_051006819.1

6. Murein crosslinking transpeptidase 1B:(A2pm->A2pm) (periplasm)
   Two linked disacharide pentapeptide murein units (uncrosslinked, middle of chain) → D-Alanyl-D-alanine + Two disacharide linked murein units, pentapeptide corsslinked tripeptide (A2pm->A2pm) (middle of chain)  (periplasm)
   Genes: WP_006605638.1

7. Murein L,D-carboxypeptidase (murein5px3p) (periplasm), EC 3.4.17.13
   H2O + Two disacharide linked murein units, pentapeptide corsslinked tripeptide (A2pm->A2pm) (middle of chain) → D-Alanyl-D-alanine + Two disacharide linked murein units, tripeptide crosslinked tripeptide (A2pm->A2pm) (middle of chain)  (periplasm)

8. Murein D,D-carboxypeptidase (murein5p5p) (periplasm), EC 3.4.16.4
   H2O + Two linked disacharide pentapeptide murein units (uncrosslinked, middle of chain) → D-Alanine + Two linked disacharide pentapeptide and tetrapeptide murein units (uncrosslinked, middle of chain)  (periplasm)
   Genes: WP_006604996.1 or WP_040901929.1 or WP_051006819.1

9. Murein D,D-carboxypeptidase (murein5p4p) (periplasm), EC 3.4.16.4
   H2O + Two linked disacharide pentapeptide and tetrapeptide murein units (uncrosslinked, middle of chain) → D-Alanine + Two linked disacharide tetrapeptide murein units (uncrosslinked, middle of chain)  (periplasm)
   Genes: WP_006604996.1 or WP_040901929.1 or WP_051006819.1

10. Murein polymerizing transglycosylase 2 (three linked units)
   Undecaprenyl-diphospho-N-acetylmuramoyl-(N-acetylglucosamine)-L-ala-D-glu-meso-2,6-diaminopimeloyl-D-ala-D-ala [cytosol] + Two linked disacharide pentapeptide murein units (uncrosslinked, middle of chain) [periplasm] → H+ [cytosol] + Undecaprenyl diphosphate [cytosol] + Three linked disacharide pentapeptide murein units (uncrosslinked, middle of chain) [periplasm]

11. Murein crosslinking transpeptidase 1A:(A2pm->D-ala) (periplasm)
   Three linked disacharide pentapeptide murein units (uncrosslinked, middle of chain) → 2 D-Alanine + Three disacharide linked murein units (pentapeptide crosslinked tetrapeptide (A2pm->D-ala) tetrapeptide corsslinked tetrapeptide (A2pm->D-ala)) (middle of chain)  (periplasm)
   Genes: WP_006605638.1

12. Murein D,D-carboxypeptidase (murein5px4px4p) (periplasm), EC 3.4.16.4
   H2O + Three disacharide linked murein units (pentapeptide crosslinked tetrapeptide (A2pm->D-ala) tetrapeptide corsslinked tetrapeptide (A2pm->D-ala)) (middle of chain) → D-Alanine + Three disacharide linked murein units (tetrapeptide crosslinked tetrapeptide (A2pm->D-ala) & tetrapeptide corsslinked tetrapeptide (A2pm->D-ala)) (middle of chain)  (periplasm)
   Genes: WP_006604996.1 or WP_040901929.1 or WP_051006819.1

Genes: WP_006603596.1, WP_006605638.1, WP_006604996.1, WP_040901929.1, WP_051006819.1, WP_006604174.1, WP_006606147.1